A KEGG organism pathway
Organism: Meriones unguiculatus (Mongolian gerbil) (Eukaryotes > Animals > Mammals > Rodents)
Projected from a reference pathway through KEGG orthologs, so not all of it need apply to this organism.

## Interactions and regulation (reference wiring, genes placed by orthology)
* Key: -> activation, -| inhibition, => induced expression, =| repressed expression, --- binding, -+- dissociation, ..> indirect effect, -/- lost interaction, ... state change.
* Cacna1g/Cacna1h/Cacna1i is linked to Trpc1/Trpc4/Trpc5 (relation type not given)
* Gabbr2/Gabbr1 is linked to Kcnj11 group (Kcnj11, Kcnj3, Kcnj6, Kcnj9, Kcnj5) (relation type not given)
* Estradiol-17beta is linked to Kiss1 (relation type not given)
* Kiss1 is linked to Kiss1r (relation type not given)
* Kiss1r is linked to Gnaq/Gna11, Pik3r2 group (Pik3r2, Pik3r1, Pik3r3, Pik3cb, Pik3ca, Pik3cd) and Arrb2/Arrb1 (relation type not given)
* Gnaq/Gna11 is linked to Plcb2 group (Plcb2, Plcb3, Plcb1, 110563159 [PLCB]) (relation type not given)
* Plcb2 group is linked to Diacylglycerol and D-myo-Inositol 1,4,5-trisphosphate (relation type not given)
* Diacylglycerol is linked to Prkca/Prkcb/Prkcg, Trpc1/Trpc4/Trpc5 and Kcnj11 group (relation type not given)
* Prkca/Prkcb/Prkcg is linked to Hras group (Hras, Kras, Nras, 110544642 [NRAS]) and Kcnn1 group (Kcnn1, Kcnn2, Kcnn3, Kcnn4) (relation type not given)
* Hras group is linked to Raf1 (relation type not given)
* Raf1 is linked to Map2k1/Map2k2 (relation type not given)
* Map2k1/Map2k2 is linked to Mapk3/Mapk1 (relation type not given)
* Mapk3/Mapk1 is linked to Gnrh1 (relation type not given)
* D-myo-Inositol 1,4,5-trisphosphate is linked to Itpr1/Itpr2/Itpr3 (relation type not given)
* Itpr1/Itpr2/Itpr3 is linked to Calcium cation (relation type not given)
* Calcium cation is linked to Prkca/Prkcb/Prkcg (relation type not given)
* Arrb2/Arrb1 is linked to Mapk3/Mapk1 (relation type not given)
* Pik3r2 group is linked to Akt2/Akt1/Akt3 (relation type not given)
* Akt2/Akt1/Akt3 is linked to Gnrh1 (relation type not given)
* Testosterone is linked to Kiss1 (relation type not given)
* Estradiol-17beta is linked to Esr2 and Gper1 (relation type not given)
* Esr2 is linked to Cacna1g, Cacna1h and Cacna1i (relation type not given)

## Genes
* Pik3cb (110548394): phosphatidylinositol 4,5-bisphosphate 3-kinase catalytic subunit beta isoform isoform X1 [K00922; EC 2.7.1.153]
* Pik3ca (110556252): phosphatidylinositol 4,5-bisphosphate 3-kinase catalytic subunit alpha isoform [K00922; EC 2.7.1.153]
* Pik3cd (110565112): phosphatidylinositol 4,5-bisphosphate 3-kinase catalytic subunit delta isoform isoform X1 [K00922; EC 2.7.1.153]
* Pik3r2 (110549145): phosphatidylinositol 3-kinase regulatory subunit beta [K02649]
* Pik3r1 (110553683): phosphatidylinositol 3-kinase regulatory subunit alpha isoform X1 [K02649]
* Pik3r3 (110563512): phosphatidylinositol 3-kinase regulatory subunit gamma isoform X1 [K02649]
* Prkca (110555335): protein kinase C alpha type [K02677; EC 2.7.11.13]
* Hras (110553931): GTPase HRas isoform X1 [K02833]
* Gper1 (110550693): G-protein coupled estrogen receptor 1 [K04246]
* Raf1 (110550814): RAF proto-oncogene serine/threonine-protein kinase isoform X2 [K04366; EC 2.7.11.1]
* Map2k1 (110559000): dual specificity mitogen-activated protein kinase kinase 1 [K04368; EC 2.7.12.2]
* Map2k2 (110555605): dual specificity mitogen-activated protein kinase kinase 2 isoform X1 [K04369; EC 2.7.12.2]
* Mapk3 (110547978): mitogen-activated protein kinase 3 [K04371; EC 2.7.11.24]
* Mapk1 (110553796): mitogen-activated protein kinase 1 isoform X2 [K04371; EC 2.7.11.24]
* Arrb2 (110557323): beta-arrestin-2 isoform X1 [K04439]
* Arrb1 (110560411): beta-arrestin-1 isoform X3 [K04439]
* Akt2 (110556719): RAC-beta serine/threonine-protein kinase isoform X1 [K04456; EC 2.7.11.1]
* Akt1 (110558966): RAC-alpha serine/threonine-protein kinase [K04456; EC 2.7.11.1]
* Akt3 (110564898): RAC-gamma serine/threonine-protein kinase isoform X1 [K04456; EC 2.7.11.1]
* Gabbr2 (110551130): gamma-aminobutyric acid type B receptor subunit 2 [K04615]
* Gabbr1 (110563047): gamma-aminobutyric acid type B receptor subunit 1 isoform X1 [K04615]
* Gnaq (110562511): guanine nucleotide-binding protein G(q) subunit alpha [K04634]
* Gna11 (110548534): guanine nucleotide-binding protein subunit alpha-11 [K04635]
* Cacna1c (110541273): voltage-dependent L-type calcium channel subunit alpha-1C isoform X1 [K04850]
* Cacna1d (110547567): voltage-dependent L-type calcium channel subunit alpha-1D isoform X1 [K04851]
* Cacna1f (110561910): voltage-dependent L-type calcium channel subunit alpha-1F isoform X1 [K04853]
* Cacna1g (110552065): voltage-dependent T-type calcium channel subunit alpha-1G isoform X1 [K04854]
* Cacna1h (110548671): voltage-dependent T-type calcium channel subunit alpha-1H [K04855]
* Cacna1i (110550427): LOW QUALITY PROTEIN: voltage-dependent T-type calcium channel subunit alpha-1I [K04856]
* Cacna1s (110548425): LOW QUALITY PROTEIN: voltage-dependent L-type calcium channel subunit alpha-1S [K04857]
* Kcnn1 (110549142): potassium intermediate/small conductance calcium-activated channel subfamily N member 1 [K04942]
* Kcnn2 (110540397): potassium intermediate/small conductance calcium-activated channel subfamily N member 2 [K04943]
* Kcnn3 (110562050): potassium intermediate/small conductance calcium-activated channel subfamily N member 3 [K04944]
* Kcnn4 (110540018): potassium intermediate/small conductance calcium-activated channel subfamily N member 4 [K04945]
* Hcn1 (110562405): hyperpolarization activated cyclic nucleotide-gated potassium channel 1 [K04954]
* Hcn2 (110551344): hyperpolarization activated cyclic nucleotide-gated potassium channel 2 [K04955]
* Hcn3 (110542499): hyperpolarization activated cyclic nucleotide-gated potassium channel 3 [K04956]
* Itpr1 (110552142): inositol 1,4,5-trisphosphate receptor type 1 [K04958]
* Itpr2 (110558908): inositol 1,4,5-trisphosphate receptor type 2 isoform X1 [K04959]
* Itpr3 (110543748): inositol 1,4,5-trisphosphate receptor type 3 [K04960]
* Trpc1 (110558276): transient receptor potential cation channel subfamily C member 1 [K04964]
* Trpc4 (110542368): transient receptor potential cation channel subfamily C member 4 [K04967]
* Trpc5 (110565916): transient receptor potential cation channel subfamily C member 5 [K04968]
* Kcnj3 (110540987): G protein-activated inward rectifier potassium channel 1 isoform X1 [K04997]
* Kcnj5 (110543240): G protein-activated inward rectifier potassium channel 4 [K04999]
* Kcnj6 (110566853): G protein-activated inward rectifier potassium channel 2 isoform X1 [K05000]
* Kcnj9 (110556712): G protein-activated inward rectifier potassium channel 3 [K05002]
* Kcnj11 (110550463): potassium inwardly-rectifying channel subfamily J member 11 [K05004]
* Gnrh1 (110547750): gonadotropin-releasing hormone [K05252]
* Plcb2 (110550598): 1-phosphatidylinositol 4,5-bisphosphate phosphodiesterase beta-2 isoform X1 [K05858; EC 3.1.4.11]
* Plcb3 (110551595): 1-phosphatidylinositol 4,5-bisphosphate phosphodiesterase beta-3 [K05858; EC 3.1.4.11]
* Plcb1 (110555720): 1-phosphatidylinositol 4,5-bisphosphate phosphodiesterase beta-1 isoform X1 [K05858; EC 3.1.4.11]
* 110563159: 1-phosphatidylinositol 4,5-bisphosphate phosphodiesterase beta-4 isoform X1 [K05858; EC 3.1.4.11]
* Spp1 (110562821): osteopontin [K06250]
* Kras (110558913): GTPase KRas isoform X1 [K07827]
* 110544642: GTPase NRas [K07828]
* Nras (110544765): GTPase NRas [K07828]
* Kiss1r (110551326): KISS1 receptor [K08374]
* Lhb (110560650): lutropin subunit beta [K08521]
* Cga (110551855): glycoprotein hormones alpha chain [K08522]
* Esr2 (110547771): estrogen receptor beta isoform X2 [K08551]
* Prkcb (110559612): protein kinase C beta type isoform X1 [K19662; EC 2.7.11.13]
* Prkcg (110556016): protein kinase C gamma type [K19663; EC 2.7.11.13]
* Kiss1 (110546729): metastasis-suppressor KiSS-1 [K23140]

The pathway described above: GnRH secretion - Meriones unguiculatus (Mongolian gerbil)
KEGG pathway mun04929
Class: Organismal Systems > Endocrine system

Hypothalamic gonadotropin-releasing hormone (GnRH) neurons are key regulators of reproduction. They release GnRH into the portal circulation. In turn, GnRH stimulates the pituitary gland to secrete follicle-stimulating hormone and luteinizing hormone (LH) to regulate gonadal functions. Gonadal steroids provide feedback to regulate GnRH release. GnRH neurons express the kisspeptin receptor, GPR 54, and kisspeptins potently stimulate the release of GnRH by depolarising and inducing sustained action potential firing in GnRH neurons. It is also demonstrated that Kisspeptin-GPR54 system positively regulates the GnRH expression  with a time course consistent with activation of Akt and MAP kinase signaling pathways.
